DNA replication in Pseudazoarcus pumilus

Class: Genetic information processing. Proteins placed by automatic annotation (unreviewed entries).

Member: ribonucleoside-diphosphate reductase (EC 1.17.4.1). Genes: C0099_01030 (A0A2I6S2Z8), C0099_01035 (A0A2I6S2Z9)
  a 2'-deoxyribonucleoside 5'-diphosphate + [thioredoxin]-disulfide + H2O = a ribonucleoside 5'-diphosphate + [thioredoxin]-dithiol [RHEA:23252]
